A KEGG organism pathway
Organism: Populus euphratica (Euphrates poplar) (Eukaryotes > Plants > Eudicots > Willow family)
The steps and any description are KEGG's general ones. This genome's genes are matched to them by orthology.

## Reaction sequence 1 (genes listed for only part of it)
Step 1: (6Z,9Z,12Z,15Z,18Z,21Z)-Tetracosahexaenoyl-CoA => (2E,6Z,9Z,12Z,15Z,18Z,21Z)-Tetracosaheptaenoyl-CoA. (6Z,9Z,12Z,15Z,18Z,21Z)-Tetracosahexaenoyl-CoA + Oxygen <=> (2E,6Z,9Z,12Z,15Z,18Z,21Z)-Tetracosaheptaenoyl-CoA + Hydrogen peroxide (R07934, EC 1.3.3.6). Catalysed by acyl-CoA oxidase: 105109616, 105111166, 105121926, 105124445, 105134647, 105109123, ACX1 (105130890), 105117665, 105117670, 105130263.
Step 2: (2E,6Z,9Z,12Z,15Z,18Z,21Z)-Tetracosaheptaenoyl-CoA => (3R,6Z,9Z,12Z,15Z,18Z,21Z)-3-Hydroxytetracosahexaenoyl-CoA. Reaction R07935. No gene is listed for this step.
Step 3: (3R,6Z,9Z,12Z,15Z,18Z,21Z)-3-Hydroxytetracosahexaenoyl-CoA => (6Z,9Z,12Z,15Z,18Z,21Z)-3-Oxotetracosahexaenoyl-CoA. Reaction R07936. No gene is listed for this step.
Step 4: (6Z,9Z,12Z,15Z,18Z,21Z)-3-Oxotetracosahexaenoyl-CoA => (4Z,7Z,10Z,13Z,16Z,19Z)-Docosahexaenoyl-CoA. (4Z,7Z,10Z,13Z,16Z,19Z)-Docosahexaenoyl-CoA + Acetyl-CoA <=> CoA + (6Z,9Z,12Z,15Z,18Z,21Z)-3-Oxotetracosahexaenoyl-CoA (R07937, EC 2.3.1.16). Catalysed by acetyl-CoA acyltransferase 1: 105109242, 105109243, 105122972, 105132579, 105112837.
Step 5: New starting compound: (6Z,9Z,12Z,15Z,18Z)-Tetracosapentaenoyl-CoA => (2E,6Z,9Z,12Z,15Z,18Z)-Tetracosahexaenoyl-CoA. (6Z,9Z,12Z,15Z,18Z)-Tetracosapentaenoyl-CoA + Oxygen <=> (2E,6Z,9Z,12Z,15Z,18Z)-Tetracosahexaenoyl-CoA + Hydrogen peroxide (R07950, EC 1.3.3.6). Catalysed by acyl-CoA oxidase: 105109616, 105111166, 105121926, 105124445, 105134647, 105109123, ACX1, 105117665, 105117670, 105130263.
Step 6: (2E,6Z,9Z,12Z,15Z,18Z)-Tetracosahexaenoyl-CoA => (3R,6Z,9Z,12Z,15Z,18Z)-3-Hydroxytetracosapentaenoyl-CoA. Reaction R07951. No gene is listed for this step.
Step 7: (3R,6Z,9Z,12Z,15Z,18Z)-3-Hydroxytetracosapentaenoyl-CoA => (6Z,9Z,12Z,15Z,18Z)-3-Oxotetracosapentaenoyl-CoA. Reaction R07952. No gene is listed for this step.
Step 8: (6Z,9Z,12Z,15Z,18Z)-3-Oxotetracosapentaenoyl-CoA => (4Z,7Z,10Z,13Z,16Z)-Docosapentaenoyl-CoA. (4Z,7Z,10Z,13Z,16Z)-Docosapentaenoyl-CoA + Acetyl-CoA <=> CoA + (6Z,9Z,12Z,15Z,18Z)-3-Oxotetracosapentaenoyl-CoA (R07953, EC 2.3.1.16). Catalysed by acetyl-CoA acyltransferase 1: 105109242, 105109243, 105122972, 105132579, 105112837.

## Further reactions
  (4Z,7Z,10Z,13Z,16Z,19Z)-Docosahexaenoyl-CoA => (4Z,7Z,10Z,13Z,16Z,19Z)-Docosahexaenoic acid. (4Z,7Z,10Z,13Z,16Z,19Z)-Docosahexaenoyl-CoA + H2O <=> CoA + (4Z,7Z,10Z,13Z,16Z,19Z)-Docosahexaenoic acid (R08180, EC 3.1.2.2). Catalysed by acyl-coenzyme A thioesterase 1/2/4: 105133760.
  Palmitoyl-CoA => Hexadecanoic acid. Palmitoyl-CoA + H2O <=> CoA + Hexadecanoic acid (R01274, EC 3.1.2.2). Catalysed by acyl-coenzyme A thioesterase 1/2/4: 105133760.
  Octadecanoyl-[acyl-carrier protein] => Oleoyl-[acyl-carrier protein]. Octadecanoyl-[acyl-carrier protein] + 2 Reduced ferredoxin + Oxygen + 2 H+ <=> Oleoyl-[acyl-carrier protein] + 2 Oxidized ferredoxin + 2 H2O (R03370, EC 1.14.19.2). Catalysed by acyl-[acyl-carrier protein] desaturase: 105118557, 105118573, 105114351, FTM1 (105107556), 105134611.
  3-Oxostearoyl-CoA + NADPH + H+ => NADP+ + 3-Hydroxyoctadecanoyl-CoA. 3-Oxostearoyl-CoA + NADPH + H+ <=> 3-Hydroxyoctadecanoyl-CoA + NADP+ (R07759, EC 1.1.1.330). Catalysed by 17beta-estradiol 17-dehydrogenase / very-long-chain 3-oxoacyl-CoA reductase: 105129305, 105129306, 105138049, 105138052, 105138054.
  3-Hydroxyoctadecanoyl-CoA => (2E)-Octadecenoyl-CoA. 3-Hydroxyoctadecanoyl-CoA <=> (2E)-Octadecenoyl-CoA + H2O (R07760, EC 4.2.1.134). Catalysed by very-long-chain (3R)-3-hydroxyacyl-CoA dehydratase: 105107909, PAS2 (105123808).
  NADPH + H+ + (2E)-Octadecenoyl-CoA => Stearoyl-CoA. (2E)-Octadecenoyl-CoA + NADPH + H+ <=> Stearoyl-CoA + NADP+ (R07761, EC 1.3.1.93). Catalysed by very-long-chain enoyl-CoA reductase: 105128804, 105127546.
  Oleoyl-CoA => (9Z)-Octadecenoic acid. Oleoyl-CoA + H2O <=> CoA + (9Z)-Octadecenoic acid (R08176, EC 3.1.2.2). Catalysed by acyl-coenzyme A thioesterase 1/2/4: 105133760.
  Links Oleoyl-CoA and Linoleoyl-CoA. Oleoyl-CoA + 2 Ferrocytochrome b5 + Oxygen + 2 H+ <=> Linoleoyl-CoA + 2 Ferricytochrome b5 + 2 H2O (R11043, EC 1.14.19.6). Catalysed by omega-6 fatty acid desaturase / acyl-lipid omega-6 desaturase (Delta-12 desaturase): 105131774, 105111221, 105134978, 105134979, 105134982.
  gamma-Linolenoyl-CoA => (6Z,9Z,12Z)-Octadecatrienoic acid. gamma-Linolenoyl-CoA + H2O <=> CoA + (6Z,9Z,12Z)-Octadecatrienoic acid (R08181, EC 3.1.2.2). Catalysed by acyl-coenzyme A thioesterase 1/2/4: 105133760.
  Linoleoyl-CoA => Linoleate. Linoleoyl-CoA + H2O <=> CoA + Linoleate (R08177, EC 3.1.2.2). Catalysed by acyl-coenzyme A thioesterase 1/2/4: 105133760.
  (9Z,12Z,15Z)-Octadecatrienoyl-CoA => (9Z,12Z,15Z)-Octadecatrienoic acid. (9Z,12Z,15Z)-Octadecatrienoyl-CoA + H2O <=> CoA + (9Z,12Z,15Z)-Octadecatrienoic acid (R08178, EC 3.1.2.2). Catalysed by acyl-coenzyme A thioesterase 1/2/4: 105133760.
  Stearoyl-CoA => Octadecanoic acid. Stearoyl-CoA + H2O <=> CoA + Octadecanoic acid (R08174, EC 3.1.2.2). Catalysed by acyl-coenzyme A thioesterase 1/2/4: 105133760.
  Eicosanoyl-CoA => Icosanoic acid. Eicosanoyl-CoA + H2O <=> CoA + Icosanoic acid (R08175, EC 3.1.2.2). Catalysed by acyl-coenzyme A thioesterase 1/2/4: 105133760.
  (5Z,8Z,11Z,14Z,17Z)-Icosapentaenoyl-CoA => (5Z,8Z,11Z,14Z,17Z)-Icosapentaenoic acid. (5Z,8Z,11Z,14Z,17Z)-Icosapentaenoyl-CoA + H2O <=> CoA + (5Z,8Z,11Z,14Z,17Z)-Icosapentaenoic acid (R08179, EC 3.1.2.2). Catalysed by acyl-coenzyme A thioesterase 1/2/4: 105133760.
  8,11,14-Eicosatrienoyl-CoA => Dihomo-gamma-linolenate. 8,11,14-Eicosatrienoyl-CoA + H2O <=> CoA + Dihomo-gamma-linolenate (R08182, EC 3.1.2.2). Catalysed by acyl-coenzyme A thioesterase 1/2/4: 105133760.
  Arachidonyl-CoA => Arachidonate. Arachidonyl-CoA + H2O <=> CoA + Arachidonate (R08183, EC 3.1.2.2). Catalysed by acyl-coenzyme A thioesterase 1/2/4: 105133760.

Name of this pathway: Biosynthesis of unsaturated fatty acids - Populus euphratica (Euphrates poplar)
KEGG pathway peu01040
Class: Metabolism > Lipid metabolism

## Modules complete in this genome
  Fatty acid elongation in endoplasmic reticulum (M00415)
